Organism: Polaribacter reichenbachii. Proteins placed by automatic annotation (unreviewed entries).

Sub-pathway: IMP from 5-formamido-1-(5-phospho-D-ribosyl)imidazole-4-carboxamide
Step 1 of 1: IMP cyclohydrolase (EC 3.5.4.10); phosphoribosylaminoimidazolecarboxamide formyltransferase (EC 2.1.2.3). Genes: purH (LPB301_13310, A0A1B8TVX9)
  IMP + H2O = 5-formamido-1-(5-phospho-D-ribosyl)imidazole-4-carboxamide [RHEA:18445]
  (6R)-10-formyltetrahydrofolate + 5-amino-1-(5-phospho-beta-D-ribosyl)imidazole-4-carboxamide = 5-formamido-1-(5-phospho-D-ribosyl)imidazole-4-carboxamide + (6S)-5,6,7,8-tetrahydrofolate [RHEA:22192]

Sub-pathway: N(1)-(5-phospho-D-ribosyl)glycinamide from 5-phospho-alpha-D-ribose 1-diphosphate
Step 2 of 2: phosphoribosylamine--glycine ligase (EC 6.3.4.13). Genes: purD (LPB301_12735, A0A1B8TVM1)
  5-phospho-beta-D-ribosylamine + glycine + ATP = N(1)-(5-phospho-beta-D-ribosyl)glycinamide + ADP + phosphate + H(+) [RHEA:17453]

Sub-pathway: N(2)-formyl-N(1)-(5-phospho-D-ribosyl)glycinamide from N(1)-(5-phospho-D-ribosyl)glycinamide (10-formyl THF route)
Step 1 of 1: phosphoribosylglycinamide formyltransferase 1 (EC 2.1.2.2). Genes: LPB301_10030 (A0A1B8TYF5)
  N(1)-(5-phospho-beta-D-ribosyl)glycinamide + (6R)-10-formyltetrahydrofolate = N(2)-formyl-N(1)-(5-phospho-beta-D-ribosyl)glycinamide + (6S)-5,6,7,8-tetrahydrofolate + H(+) [RHEA:15053]

Sub-pathway: 5-amino-1-(5-phospho-D-ribosyl)imidazole from N(2)-formyl-N(1)-(5-phospho-D-ribosyl)glycinamide
Step 1 of 2: phosphoribosylformylglycinamidine synthase (EC 6.3.5.3). Genes: purL (LPB301_15435, A0A1B8TRJ1)
  N(2)-formyl-N(1)-(5-phospho-beta-D-ribosyl)glycinamide + L-glutamine + ATP + H2O = 2-formamido-N(1)-(5-O-phospho-beta-D-ribosyl)acetamidine + L-glutamate + ADP + phosphate + H(+) [RHEA:17129]
Step 2 of 2: phosphoribosylformylglycinamidine cyclo-ligase (EC 6.3.3.1). Genes: LPB301_01260 (A0A1B8U6T7)
  2-formamido-N(1)-(5-O-phospho-beta-D-ribosyl)acetamidine + ATP = 5-amino-1-(5-phospho-beta-D-ribosyl)imidazole + ADP + phosphate + H(+) [RHEA:23032]

Sub-pathway: 5-amino-1-(5-phospho-D-ribosyl)imidazole-4-carboxylate from 5-amino-1-(5-phospho-D-ribosyl)imidazole (N5-CAIR route)
Step 1 of 2: 5-(carboxyamino)imidazole ribonucleotide synthase (EC 6.3.4.18). Genes: purK (LPB301_01995, A0A1B8U6G3)
  5-amino-1-(5-phospho-beta-D-ribosyl)imidazole + hydrogencarbonate + ATP = 5-carboxyamino-1-(5-phospho-D-ribosyl)imidazole + ADP + phosphate + 2 H(+) [RHEA:19317]
Step 2 of 2: 5-(carboxyamino)imidazole ribonucleotide mutase (EC 5.4.99.18). Genes: purE (LPB301_02000, A0A1B8U6G8)
  5-carboxyamino-1-(5-phospho-D-ribosyl)imidazole + H(+) = 5-amino-1-(5-phospho-D-ribosyl)imidazole-4-carboxylate [RHEA:13193]

Sub-pathway: 5-amino-1-(5-phospho-D-ribosyl)imidazole-4-carboxamide from 5-amino-1-(5-phospho-D-ribosyl)imidazole-4-carboxylate
Step 1 of 2: phosphoribosylaminoimidazolesuccinocarboxamide synthase (EC 6.3.2.6). Genes: purC (LPB301_03280, A0A1B8U5L8)
  5-amino-1-(5-phospho-D-ribosyl)imidazole-4-carboxylate + L-aspartate + ATP = (2S)-2-[5-amino-1-(5-phospho-beta-D-ribosyl)imidazole-4-carboxamido]succinate + ADP + phosphate + 2 H(+) [RHEA:22628]
Step 2 of 2: adenylosuccinate lyase (EC 4.3.2.2). Genes: LPB301_15815 (A0A1B8TPF0)
  N(6)-(1,2-dicarboxyethyl)-AMP = fumarate + AMP [RHEA:16853]
  (2S)-2-[5-amino-1-(5-phospho-beta-D-ribosyl)imidazole-4-carboxamido]succinate = 5-amino-1-(5-phospho-beta-D-ribosyl)imidazole-4-carboxamide + fumarate [RHEA:23920]

Sub-pathway: formate from 10-formyl-5,6,7,8-tetrahydrofolate
Step 1 of 1: formyltetrahydrofolate deformylase (EC 3.5.1.10). Genes: purU (LPB301_16715, A0A1B8TPY3)
  (6R)-10-formyltetrahydrofolate + H2O = (6S)-5,6,7,8-tetrahydrofolate + formate + H(+) [RHEA:19833]

Pathway: IMP biosynthesis via de novo pathway (purine metabolism) in Polaribacter reichenbachii.
